Mycobactin biosynthesis in Nocardia yunnanensis

Class: Siderophore biosynthesis. Proteins placed by automatic annotation (unreviewed entries).

Other members. Genes: D7D52_07060 (A0A386Z7T1), D7D52_08820 (A0A386Z8H6), D7D52_07230 (A0A386Z948), D7D52_10540 (A0A386Z9E8), D7D52_07055 (A0A386ZAL2), D7D52_14905 (A0A386ZBC6), D7D52_17770 (A0A386ZCR9), D7D52_19780 (A0A386ZDW0), D7D52_28395 (A0A386ZGP7), D7D52_23650 (A0A386ZGT2), D7D52_28620 (A0A386ZGT6), D7D52_26465 (A0A386ZGY2), D7D52_28400 (A0A386ZIM8), D7D52_28625 (A0A386ZIR4), D7D52_28405 (A0A386ZIX4), D7D52_28630 (A0A386ZJ07), D7D52_31640 (A0A386ZKF0), D7D52_28605 (A0A386ZPE2)
